Organism: Cellulomonas algicola. Proteins placed by automatic annotation (unreviewed entries).

Sub-pathway: (S)-tetrahydrodipicolinate from L-aspartate
Step 1 of 4: aspartate kinase (EC 2.7.2.4). Genes: CTKZ_06970 (A0A401UWT1)
  L-aspartate + ATP = 4-phospho-L-aspartate + ADP [RHEA:23776]
Step 2 of 4: aspartate-semialdehyde dehydrogenase (EC 1.2.1.11). Genes: asd (CTKZ_06980, A0A401UWS7)
  L-aspartate 4-semialdehyde + phosphate + NADP(+) = 4-phospho-L-aspartate + NADPH + H(+) [RHEA:24284]
Step 3 of 4: 4-hydroxy-tetrahydrodipicolinate synthase (EC 4.3.3.7). Genes: dapA2 (CTKZ_30950, A0A401V3N7)
  L-aspartate 4-semialdehyde + pyruvate = (2S,4S)-4-hydroxy-2,3,4,5-tetrahydrodipicolinate + H2O + H(+) [RHEA:34171]
Step 4 of 4: 4-hydroxy-tetrahydrodipicolinate reductase (EC 1.17.1.8). Genes: dapB (CTKZ_31020, A0A401V3N0)
  (S)-2,3,4,5-tetrahydrodipicolinate + NAD(+) + H2O = (2S,4S)-4-hydroxy-2,3,4,5-tetrahydrodipicolinate + NADH + H(+) [RHEA:35323]
  (S)-2,3,4,5-tetrahydrodipicolinate + NADP(+) + H2O = (2S,4S)-4-hydroxy-2,3,4,5-tetrahydrodipicolinate + NADPH + H(+) [RHEA:35331]

Sub-pathway: LL-2,6-diaminopimelate from (S)-tetrahydrodipicolinate (succinylase route)
Step 1 of 3: 2,3,4,5-tetrahydropyridine-2,6-dicarboxylate N-succinyltransferase (EC 2.3.1.117). Genes: dapD (CTKZ_15510, A0A401UZ69)
  (S)-2,3,4,5-tetrahydrodipicolinate + succinyl-CoA + H2O = (S)-2-succinylamino-6-oxoheptanedioate + CoA [RHEA:17325]

Sub-pathway: DL-2,6-diaminopimelate from LL-2,6-diaminopimelate
Step 1 of 1: diaminopimelate epimerase (EC 5.1.1.7). Genes: dapF (CTKZ_23590, A0A401V1L2)
  (2S,6S)-2,6-diaminopimelate = meso-2,6-diaminopimelate [RHEA:15393]

Sub-pathway: L-lysine from DL-2,6-diaminopimelate
Step 1 of 1: diaminopimelate decarboxylase (EC 4.1.1.20). Genes: lysA (CTKZ_09460, A0A401UXN2)
  meso-2,6-diaminopimelate + H(+) = L-lysine + CO2 [RHEA:15101]

Pathway: L-lysine biosynthesis via DAP pathway (amino-acid biosynthesis) in Cellulomonas algicola.
